Organism: Actinomycetospora cinnamomea. Proteins placed by automatic annotation (unreviewed entries).

Sub-pathway: UMP from uracil
Step 1 of 1: uracil phosphoribosyltransferase (EC 2.4.2.9). Genes: upp (C8D89_110116, A0A2U1F705)
  UMP + diphosphate = 5-phospho-alpha-D-ribose 1-diphosphate + uracil [RHEA:13017]

Pathway: UMP biosynthesis via salvage pathway (pyrimidine metabolism) in Actinomycetospora cinnamomea.
